Gut microbiome atlas model msp_0751: D-Glutamine and D-glutamate metabolism
Organism: unclassified Christensenellaceae-Catabacteriaceae (metagenomic species pangenome msp_0751)
3 reactions.
The model file names no subsystems; reactions are grouped by the subsystem or pathway that their identifiers have in BiGG, VMH, KEGG or MetaCyc, so a group may be only a fragment of its pathway.

reaction | equation | compartment | EC | gene rule | PMID
L-Glutamate racemase | L-Glutamate <=> D-Glutamate | cytosol | 5.1.1.3 | - | -
UDP-N-acetylmuramoyl-L-alanine:D-glutamate ligase(ADP-forming) | ATP + D-Glutamate + UDP-N-acetylmuramoyl-L-alanine => ADP + Phosphate + H+ + UDP-N-acetylmuramoyl-L-alanyl-D-glutamate | cytosol | 6.3.2.9 | - | -
UDP-N-acetylmuramate:L-alanine ligase (ADP-forming) | ATP + L-Alanine + UDP-MurNAc => ADP + Phosphate + H+ + UDP-N-acetylmuramoyl-L-alanine | cytosol | 6.3.2.8 | - | -